UDP-alpha-D-glucuronate biosynthesis in Legionella steelei

Class: Nucleotide-sugar biosynthesis. Proteins placed by automatic annotation (unreviewed entries).

Sub-pathway: UDP-alpha-D-glucuronate from UDP-alpha-D-glucose
Step 1 of 1: UDP-glucose 6-dehydrogenase (EC 1.1.1.22). Genes: ugd (Lste_1174, A0A0W0ZG08)
  UDP-alpha-D-glucose + 2 NAD(+) + H2O = UDP-alpha-D-glucuronate + 2 NADH + 3 H(+) [RHEA:23596]
